One subsystem of AGORA2 Blautia wexlerae ERR1022425, a genome-scale metabolic model of Blautia wexlerae ERR1022425, version 2.01: 154 reactions and 20 genes (part 2 of 2).

81. anteisoheptadecanoyl-1-acylglycerol-3-phosphate O-acyltransferase, EC 2.3.1.51
   1-anteisoheptadecanoyl-sn-glycerol 3-phosphate (14-methyl-hexadecanoyl, anteiso-C17) + fa12coa,Anteiso-C17:0 CoA Anteisoheptadecanoyl-CoA -> CoA + 1,2-dianteisoheptadecanoyl-sn-glycerol 3-phosphate (14-methyl-hexadecanoyl, anteiso-C17)  (cytosol)
   Genes: ERR1022425.contigs.RAST.CDS.672 or ERR1022425.contigs.RAST.CDS.1633

82. anteisoheptadecanoyl-phosphatidate cytidylyltransferase, EC 2.7.7.41
   CTP + H+ + 1,2-dianteisoheptadecanoyl-sn-glycerol 3-phosphate (14-methyl-hexadecanoyl, anteiso-C17) -> CDP-1,2-dianteisoheptadecanoylglycerol (14-methyl-hexadecanoyl, anteiso-C17) + Diphosphate  (cytosol)
   Genes: ERR1022425.contigs.RAST.CDS.2204

83. anteisoheptadecanoyl-CDPdiacylglycerolsn-glycerol-3-phosphate 3-phosphatidyltransferase, EC 2.7.8.5
   CDP-1,2-dianteisoheptadecanoylglycerol (14-methyl-hexadecanoyl, anteiso-C17) + Glycerol 3-phosphate -> CMP + H+ + Phosphatidylglycerophosphate (14-methyl-hexadecanoyl, anteiso-C17)  (cytosol)
   Genes: ERR1022425.contigs.RAST.CDS.1091

84. anteisoheptadecanoyl-Phosphatidylglycerophosphate phosphohydrolase, EC 3.1.3.27
   H2O + Phosphatidylglycerophosphate (14-methyl-hexadecanoyl, anteiso-C17) -> Phosphatidylglycerol (14-methyl-hexadecanoyl, anteiso-C17) + phosphate  (cytosol)

85. anteisoheptadecanoyl-CDPdiacylglycerol-serine O-phosphatidyltransferase, EC 2.7.8.8
   CDP-1,2-dianteisoheptadecanoylglycerol (14-methyl-hexadecanoyl, anteiso-C17) + L-serine -> CMP + H+ + Phosphatidylserine (14-methyl-hexadecanoyl, anteiso-C17)  (cytosol)
   Genes: ERR1022425.contigs.RAST.CDS.3182

86. anteisoheptadecanoyl-phosphatidylserine decarboxylase, EC 4.1.1.65
   H+ + Phosphatidylserine (14-methyl-hexadecanoyl, anteiso-C17) -> CO2 + Phosphatidylethanolamine (14-methyl-hexadecanoyl, anteiso-C17)  (cytosol)
   Genes: ERR1022425.contigs.RAST.CDS.3181

87. isotetradecanoyl-glycerol-3-phosphate O-acyltransferase, EC 2.3.1.15
   Glycerol 3-phosphate + H+ + fa1coa,Iso-C14:0 CoA Isotetradecanoyl-CoA -> 1-isotetradecanoyl-sn-glycerol 3-phosphate (12-methyl-tridecanoyl, iso-C14) + CoA  (cytosol)
   Genes: ERR1022425.contigs.RAST.CDS.3613 and ERR1022425.contigs.RAST.CDS.2546

88. isotetradecanoyl-1-acylglycerol-3-phosphate O-acyltransferase, EC 2.3.1.51
   1-isotetradecanoyl-sn-glycerol 3-phosphate (12-methyl-tridecanoyl, iso-C14) + fa1coa,Iso-C14:0 CoA Isotetradecanoyl-CoA -> CoA + H+ + 1,2-diisotetradecanoyl-sn-glycerol 3-phosphate (12-methyl-tridecanoyl, iso-C14)  (cytosol)
   Genes: ERR1022425.contigs.RAST.CDS.1633 or ERR1022425.contigs.RAST.CDS.672

89. isotetradecanoyl-phosphatidate cytidylyltransferase, EC 2.7.7.41
   CTP + H+ + 1,2-diisotetradecanoyl-sn-glycerol 3-phosphate (12-methyl-tridecanoyl, iso-C14) -> CDP-1,2-diisotetradecanoylglycerol (12-methyl-tridecanoyl, iso-C14) + Diphosphate  (cytosol)
   Genes: ERR1022425.contigs.RAST.CDS.2204

90. isotetradecanoyl-CDPdiacylglycerolsn-glycerol-3-phosphate 3-phosphatidyltransferase, EC 2.7.8.5
   CDP-1,2-diisotetradecanoylglycerol (12-methyl-tridecanoyl, iso-C14) + Glycerol 3-phosphate -> CMP + H+ + Phosphatidylglycerophosphate (12-methyltridecanoyl, iso-C14)  (cytosol)
   Genes: ERR1022425.contigs.RAST.CDS.1091

91. isotetradecanoyl-CDPdiacylglycerol-serine O-phosphatidyltransferase, EC 2.7.8.8
   CDP-1,2-diisotetradecanoylglycerol (12-methyl-tridecanoyl, iso-C14) + L-serine -> CMP + H+ + Phosphatidylserine (12-methyl-tridecanoyl, iso-C14)  (cytosol)
   Genes: ERR1022425.contigs.RAST.CDS.3182

92. isotetradecanoyl-phosphatidylserine decarboxylase, EC 4.1.1.65
   H+ + Phosphatidylserine (12-methyl-tridecanoyl, iso-C14) -> CO2 + Phosphatidylethanolamine (12-methyl-tridecanoyl, iso-C14)  (cytosol)
   Genes: ERR1022425.contigs.RAST.CDS.3181

93. isopentadecanoyl-glycerol-3-phosphate O-acyltransferase, EC 2.3.1.15
   Glycerol 3-phosphate + H+ + fa3coa,Iso-C15:0 CoA Isopentadecanoyl-CoA -> 1-isopentadecanoyl-sn-glycerol 3-phosphate (13-methyl-tetradecanoyl, iso-C15) + CoA  (cytosol)
   Genes: ERR1022425.contigs.RAST.CDS.3613 and ERR1022425.contigs.RAST.CDS.2546

94. isopentadecanoyl-1-acylglycerol-3-phosphate O-acyltransferase, EC 2.3.1.51
   1-isopentadecanoyl-sn-glycerol 3-phosphate (13-methyl-tetradecanoyl, iso-C15) + fa3coa,Iso-C15:0 CoA Isopentadecanoyl-CoA -> CoA + H+ + 1,2-diisopentadecanoyl-sn-glycerol 3-phosphate (13-methyl-tetradecanoyl, iso-C15)  (cytosol)
   Genes: ERR1022425.contigs.RAST.CDS.672 or ERR1022425.contigs.RAST.CDS.1633

95. isopentadecanoyl-phosphatidate cytidylyltransferase, EC 2.7.7.41
   CTP + H+ + 1,2-diisopentadecanoyl-sn-glycerol 3-phosphate (13-methyl-tetradecanoyl, iso-C15) -> CDP-1,2-diisopentadecanoylglycerol (13-methyl-tetradecanoyl, iso-C15) + Diphosphate  (cytosol)
   Genes: ERR1022425.contigs.RAST.CDS.2204

96. isopentadecanoyl-CDPdiacylglycerolsn-glycerol-3-phosphate 3-phosphatidyltransferase, EC 2.7.8.5
   CDP-1,2-diisopentadecanoylglycerol (13-methyl-tetradecanoyl, iso-C15) + Glycerol 3-phosphate -> CMP + H+ + Phosphatidylglycerophosphate (13-methyltetradecanoyl, iso-C15)  (cytosol)
   Genes: ERR1022425.contigs.RAST.CDS.1091

97. isopentadecanoyl-CDPdiacylglycerol-serine O-phosphatidyltransferase, EC 2.7.8.8
   CDP-1,2-diisopentadecanoylglycerol (13-methyl-tetradecanoyl, iso-C15) + L-serine -> CMP + H+ + Phosphatidylserine (13-methyl-tetradecanoyl, iso-C15)  (cytosol)
   Genes: ERR1022425.contigs.RAST.CDS.3182

98. isopentadecanoyl-phosphatidylserine decarboxylase, EC 4.1.1.65
   H+ + Phosphatidylserine (13-methyl-tetradecanoyl, iso-C15) -> CO2 + Phosphatidylethanolamine (13-methyl-tetradecanoyl, iso-C15)  (cytosol)
   Genes: ERR1022425.contigs.RAST.CDS.3181

99. isohexadecanoyl-glycerol-3-phosphate O-acyltransferase, EC 2.3.1.15
   Glycerol 3-phosphate + H+ + fa6coa,Iso-C16:0 CoA Isohexadecanoyl-CoA -> 1-isohexadecanoyl-sn-glycerol 3-phosphate (14-methyl-pentadecanoyl, iso-C16) + CoA  (cytosol)
   Genes: ERR1022425.contigs.RAST.CDS.3613 and ERR1022425.contigs.RAST.CDS.2546

100. isohexadecanoyl-1-acylglycerol-3-phosphate O-acyltransferase, EC 2.3.1.51
   1-isohexadecanoyl-sn-glycerol 3-phosphate (14-methyl-pentadecanoyl, iso-C16) + fa6coa,Iso-C16:0 CoA Isohexadecanoyl-CoA -> CoA + H+ + 1,2-diisohexadecanoyl-sn-glycerol 3-phosphate (14-methyl-pentadecanoyl, iso-C16)  (cytosol)
   Genes: ERR1022425.contigs.RAST.CDS.1633 or ERR1022425.contigs.RAST.CDS.672

101. isohexadecanoyl-phosphatidate cytidylyltransferase, EC 2.7.7.41
   CTP + H+ + 1,2-diisohexadecanoyl-sn-glycerol 3-phosphate (14-methyl-pentadecanoyl, iso-C16) -> CDP-1,2-diisohexadecanoylglycerol (14-methyl-pentadecanoyl, iso-C16) + Diphosphate  (cytosol)
   Genes: ERR1022425.contigs.RAST.CDS.2204

102. isohexadecanoyl-CDPdiacylglycerolsn-glycerol-3-phosphate 3-phosphatidyltransferase, EC 2.7.8.5
   CDP-1,2-diisohexadecanoylglycerol (14-methyl-pentadecanoyl, iso-C16) + Glycerol 3-phosphate -> CMP + H+ + Phosphatidylglycerophosphate (14-methylpentadecanoyl, iso-C16)  (cytosol)
   Genes: ERR1022425.contigs.RAST.CDS.1091

103. isohexadecanoyl-CDPdiacylglycerol-serine O-phosphatidyltransferase, EC 2.7.8.8
   CDP-1,2-diisohexadecanoylglycerol (14-methyl-pentadecanoyl, iso-C16) + L-serine -> CMP + H+ + Phosphatidylserine (14-methyl-pentadecanoyl, iso-C16)  (cytosol)
   Genes: ERR1022425.contigs.RAST.CDS.3182

104. isohexadecanoyl-phosphatidylserine decarboxylase, EC 4.1.1.65
   H+ + Phosphatidylserine (14-methyl-pentadecanoyl, iso-C16) -> CO2 + Phosphatidylethanolamine (14-methyl-pentadecanoyl, iso-C16)  (cytosol)
   Genes: ERR1022425.contigs.RAST.CDS.3181

105. isoheptadecanoyl-glycerol-3-phosphate O-acyltransferase, EC 2.3.1.15
   Glycerol 3-phosphate + fa11coa, Iso-C17:0 CoA Isoheptadecanoyl-CoA -> 1-isoheptadecanoyl-sn-glycerol 3-phosphate (15-methyl-hexadecanoyl, iso-C17) + CoA  (cytosol)
   Genes: ERR1022425.contigs.RAST.CDS.2546 and ERR1022425.contigs.RAST.CDS.3613

106. isoheptadecanoyl-1-acylglycerol-3-phosphate O-acyltransferase, EC 2.3.1.51
   1-isoheptadecanoyl-sn-glycerol 3-phosphate (15-methyl-hexadecanoyl, iso-C17) + fa11coa, Iso-C17:0 CoA Isoheptadecanoyl-CoA -> CoA + 1,2-diisoheptadecanoyl-sn-glycerol 3-phosphate (15-methyl-hexadecanoyl, iso-C17)  (cytosol)
   Genes: ERR1022425.contigs.RAST.CDS.1633 or ERR1022425.contigs.RAST.CDS.672

107. isoheptadecanoyl-phosphatidate cytidylyltransferase, EC 2.7.7.41
   CTP + H+ + 1,2-diisoheptadecanoyl-sn-glycerol 3-phosphate (15-methyl-hexadecanoyl, iso-C17) -> CDP-1,2-diisoheptadecanoylglycerol (15-methyl-hexadecanoyl, iso-C17) + Diphosphate  (cytosol)
   Genes: ERR1022425.contigs.RAST.CDS.2204

108. isoheptadecanoyl-CDPdiacylglycerolsn-glycerol-3-phosphate 3-phosphatidyltransferase, EC 2.7.8.5
   CDP-1,2-diisoheptadecanoylglycerol (15-methyl-hexadecanoyl, iso-C17) + Glycerol 3-phosphate -> CMP + H+ + Phosphatidylglycerophosphate (15-methyl-hexadecanoyl, iso-C17)  (cytosol)
   Genes: ERR1022425.contigs.RAST.CDS.1091

109. isoheptadecanoyl-Phosphatidylglycerophosphate phosphohydrolase, EC 3.1.3.27
   H2O + Phosphatidylglycerophosphate (15-methyl-hexadecanoyl, iso-C17) -> Phosphatidylglycerol (15-methyl-hexadecanoyl, iso-C17) + phosphate  (cytosol)

110. isoheptadecanoyl-CDPdiacylglycerol-serine O-phosphatidyltransferase, EC 2.7.8.8
   CDP-1,2-diisoheptadecanoylglycerol (15-methyl-hexadecanoyl, iso-C17) + L-serine -> CMP + H+ + Phosphatidylserine (15-methyl-hexadecanoyl, iso-C17)  (cytosol)
   Genes: ERR1022425.contigs.RAST.CDS.3182

111. isoheptadecanoyl-phosphatidylserine decarboxylase, EC 4.1.1.65
   H+ + Phosphatidylserine (15-methyl-hexadecanoyl, iso-C17) -> CO2 + Phosphatidylethanolamine (15-methyl-hexadecanoyl, iso-C17)  (cytosol)
   Genes: ERR1022425.contigs.RAST.CDS.3181

112. glycerol-3-phosphate cytidylyltransferase, EC 2.7.7.39
   CTP + Glycerol 3-phosphate + H+ -> CDPglycerol + Diphosphate  (cytosol)
   Genes: ERR1022425.contigs.RAST.CDS.3056 or ERR1022425.contigs.RAST.CDS.3443

113. Glycerol-3-Phosphate Dehydrogenase (NAD), EC 1.1.1.94
   Glycerol 3-phosphate + NAD+ <-> Dihydroxyacetone phosphate + H+ + NADH  (cytosol)
   Genes: ERR1022425.contigs.RAST.CDS.2545

114. glycerol-3-phosphate dehydrogenase (NADP), EC 1.1.1.94
   Glycerol 3-phosphate + NADP+ -> Dihydroxyacetone phosphate + H+ + NADPH  (cytosol)
   Genes: ERR1022425.contigs.RAST.CDS.2545

115. Phosphatidylserine syntase (n-C18:0), EC 2.7.8.8
   CDP-1,2-dioctadecanoylglycerol + L-serine -> CMP + H+ + phosphatidylserine (dioctadecanoyl, n-C18:0)  (cytosol)
   Genes: ERR1022425.contigs.RAST.CDS.3182

116. Phosphatidylserine decarboxylase (n-C18:0), EC 4.1.1.65
   H+ + phosphatidylserine (dioctadecanoyl, n-C18:0) -> CO2 + phosphatidylethanolamine (dioctadecanoyl, n-C18:0)  (cytosol)
   Genes: ERR1022425.contigs.RAST.CDS.3181

117. Glycerophosphodiester Phosphodiesterase (Glycerophosphocholine), EC 3.1.4.2, 3.1.4.46
   sn-Glycero-3-phosphocholine + H2O -> Choline + Glycerol 3-phosphate + H+  (cytosol)
   Genes: ERR1022425.contigs.RAST.CDS.2866 or ERR1022425.contigs.RAST.CDS.532 or ERR1022425.contigs.RAST.CDS.426

118. Lysophospholipase L1 (2-acylglycerophosphoethanolamine, n-C12:0), EC 3.1.1.5
   1-Acyl-sn-glycero-3-phosphoethanolamine (n-C12:0) + H2O -> laurate + sn-Glycero-3-phosphoethanolamine + H+  (cytosol)
   Genes: ERR1022425.contigs.RAST.CDS.3074

119. Glycerophosphodiester phosphodiesterase (Glycerophosphoethanolamine), EC 3.1.4.46
   sn-Glycero-3-phosphoethanolamine + H2O -> Ethanolamine + Glycerol 3-phosphate + H+  (cytosol)
   Genes: ERR1022425.contigs.RAST.CDS.426 or ERR1022425.contigs.RAST.CDS.2866 or ERR1022425.contigs.RAST.CDS.532

120. Lysophospholipase L1 (2-acylglycerophosphoethanolamine, n-C14:0), EC 3.1.1.5
   1-Acyl-sn-glycero-3-phosphoethanolamine (n-C14:0) + H2O -> sn-Glycero-3-phosphoethanolamine + H+ + tetradecanoate (n-C14:0)  (cytosol)
   Genes: ERR1022425.contigs.RAST.CDS.3074

121. Lysophospholipase L1 (2-acylglycerophosphoethanolamine, n-C14:1), EC 3.1.1.5
   1-Acyl-sn-glycero-3-phosphoethanolamine (n-C14:1) + H2O -> sn-Glycero-3-phosphoethanolamine + H+ + tetradecenoate (n-C14:1)  (cytosol)
   Genes: ERR1022425.contigs.RAST.CDS.3074

122. Lysophospholipase L1 (2-acylglycerophosphoethanolamine, n-C16:0), EC 3.1.1.5
   1-Acyl-sn-glycero-3-phosphoethanolamine (n-C16:0) + H2O -> sn-Glycero-3-phosphoethanolamine + H+ + Hexadecanoate (n-C16:0)  (cytosol)
   Genes: ERR1022425.contigs.RAST.CDS.3074

123. Lysophospholipase L1 (2-acylglycerophosphoethanolamine, n-C16:1), EC 3.1.1.5
   1-Acyl-sn-glycero-3-phosphoethanolamine (n-C16:1) + H2O -> sn-Glycero-3-phosphoethanolamine + H+ + Hexadecenoate (n-C16:1)  (cytosol)
   Genes: ERR1022425.contigs.RAST.CDS.3074

124. Lysophospholipase L1 (2-acylglycerophosphoethanolamine, n-C18:0), EC 3.1.1.5
   1-Acyl-sn-glycero-3-phosphoethanolamine (n-C18:0) + H2O -> sn-Glycero-3-phosphoethanolamine + H+ + octadecanoate (n-C18:0)  (cytosol)
   Genes: ERR1022425.contigs.RAST.CDS.3074

125. Lysophospholipase L1 (2-acylglycerophosphoethanolamine, n-C18:1), EC 3.1.1.5
   1-Acyl-sn-glycero-3-phosphoethanolamine (n-C18:1) + H2O -> sn-Glycero-3-phosphoethanolamine + H+ + octadecenoate (n-C18:1)  (cytosol)
   Genes: ERR1022425.contigs.RAST.CDS.3074

126. Lysophospholipase L1 (2-acylglycerophosphoglycerol, n-C12:0), EC 3.1.1.5
   1-Acyl-sn-glycero-3-phosphoglycerol (n-C12:0) + H2O -> laurate + Glycerophosphoglycerol + H+  (cytosol)
   Genes: ERR1022425.contigs.RAST.CDS.3074

127. Glycerophosphodiester phosphodiesterase (Glycerophosphoglycerol), EC 3.1.4.46
   Glycerophosphoglycerol + H2O -> Glycerol 3-phosphate + Glycerol + H+  (cytosol)
   Genes: ERR1022425.contigs.RAST.CDS.426 or ERR1022425.contigs.RAST.CDS.2866 or ERR1022425.contigs.RAST.CDS.532

128. Lysophospholipase L1 (2-acylglycerophosphoglycerol, n-C14:0), EC 3.1.1.5
   1-Acyl-sn-glycero-3-phosphoglycerol (n-C14:0) + H2O -> Glycerophosphoglycerol + H+ + tetradecanoate (n-C14:0)  (cytosol)
   Genes: ERR1022425.contigs.RAST.CDS.3074

129. Lysophospholipase L1 (2-acylglycerophosphoglycerol, n-C14:1), EC 3.1.1.5
   1-Acyl-sn-glycero-3-phosphoglycerol (n-C14:1) + H2O -> Glycerophosphoglycerol + H+ + tetradecenoate (n-C14:1)  (cytosol)
   Genes: ERR1022425.contigs.RAST.CDS.3074

130. Lysophospholipase L1 (2-acylglycerophosphoglycerol, n-C16:0), EC 3.1.1.5
   1-Acyl-sn-glycero-3-phosphoglycerol (n-C16:0) + H2O -> Glycerophosphoglycerol + H+ + Hexadecanoate (n-C16:0)  (cytosol)
   Genes: ERR1022425.contigs.RAST.CDS.3074

131. Lysophospholipase L1 (2-acylglycerophosphoglycerol, n-C16:1), EC 3.1.1.5
   1-Acyl-sn-glycero-3-phosphoglycerol (n-C16:1) + H2O -> Glycerophosphoglycerol + H+ + Hexadecenoate (n-C16:1)  (cytosol)
   Genes: ERR1022425.contigs.RAST.CDS.3074

132. Lysophospholipase L1 (2-acylglycerophosphoglycerol, n-C18:0), EC 3.1.1.5
   1-Acyl-sn-glycero-3-phosphoglycerol (n-C18:0) + H2O -> Glycerophosphoglycerol + H+ + octadecanoate (n-C18:0)  (cytosol)
   Genes: ERR1022425.contigs.RAST.CDS.3074

133. Lysophospholipase L1 (2-acylglycerophosphoglycerol, n-C18:1), EC 3.1.1.5
   1-Acyl-sn-glycero-3-phosphoglycerol (n-C18:1) + H2O -> Glycerophosphoglycerol + H+ + octadecenoate (n-C18:1)  (cytosol)
   Genes: ERR1022425.contigs.RAST.CDS.3074

134. Lysophospholipase L2 (2-acylglycerophosphotidate, n-C12:0), EC 3.1.1.5
   2-dodecanoyl-sn-glycerol 3-phosphate + H2O -> laurate + Glycerol 3-phosphate + 2 H+  (cytosol)
   Genes: ERR1022425.contigs.RAST.CDS.3074

135. Lysophospholipase L2 (2-acylglycerophosphotidate, n-C14:0), EC 3.1.1.5
   2-tetradecanoyl-sn-glycerol 3-phosphate + H2O -> Glycerol 3-phosphate + 2 H+ + tetradecanoate (n-C14:0)  (cytosol)
   Genes: ERR1022425.contigs.RAST.CDS.3074

136. Lysophospholipase L2 (2-acylglycerophosphotidate, n-C14:1), EC 3.1.1.5
   2-tetradec-7-enoyl-sn-glycerol 3-phosphate + H2O -> Glycerol 3-phosphate + 2 H+ + tetradecenoate (n-C14:1)  (cytosol)
   Genes: ERR1022425.contigs.RAST.CDS.3074

137. Lysophospholipase L2 (2-acylglycerophosphotidate, n-C16:0), EC 3.1.1.5
   2-hexadecanoyl-sn-glycerol 3-phosphate + H2O -> Glycerol 3-phosphate + 2 H+ + Hexadecanoate (n-C16:0)  (cytosol)
   Genes: ERR1022425.contigs.RAST.CDS.3074

138. Lysophospholipase L2 (2-acylglycerophosphotidate, n-C16:1), EC 3.1.1.5
   2-hexadec-9-enoyl-sn-glycerol 3-phosphate + H2O -> Glycerol 3-phosphate + 2 H+ + Hexadecenoate (n-C16:1)  (cytosol)
   Genes: ERR1022425.contigs.RAST.CDS.3074

139. Lysophospholipase L2 (2-acylglycerophosphotidate, n-C18:0), EC 3.1.1.5
   2-octadecanoyl-sn-glycerol 3-phosphate + H2O -> Glycerol 3-phosphate + 2 H+ + octadecanoate (n-C18:0)  (cytosol)
   Genes: ERR1022425.contigs.RAST.CDS.3074

140. Lysophospholipase L2 (2-acylglycerophosphotidate, n-C18:1), EC 3.1.1.5
   2-octadec-11-enoyl-sn-glycerol 3-phosphate + H2O -> Glycerol 3-phosphate + 2 H+ + octadecenoate (n-C18:1)  (cytosol)
   Genes: ERR1022425.contigs.RAST.CDS.3074

141. Lysophospholipase L2 (2-acylglycerophosphoethanolamine, n-C12:0), EC 3.1.1.5
   2-Acyl-sn-glycero-3-phosphoethanolamine (n-C12:0) + H2O -> laurate + sn-Glycero-3-phosphoethanolamine + H+  (cytosol)
   Genes: ERR1022425.contigs.RAST.CDS.3074

142. Lysophospholipase L2 (2-acylglycerophosphoethanolamine, n-C14:0), EC 3.1.1.5
   2-Acyl-sn-glycero-3-phosphoethanolamine (n-C14:0) + H2O -> sn-Glycero-3-phosphoethanolamine + H+ + tetradecanoate (n-C14:0)  (cytosol)
   Genes: ERR1022425.contigs.RAST.CDS.3074

143. Lysophospholipase L2 (2-acylglycerophosphoethanolamine, n-C14:1), EC 3.1.1.5
   2-Acyl-sn-glycero-3-phosphoethanolamine (n-C14:1) + H2O -> sn-Glycero-3-phosphoethanolamine + H+ + tetradecenoate (n-C14:1)  (cytosol)
   Genes: ERR1022425.contigs.RAST.CDS.3074

144. Lysophospholipase L2 (2-acylglycerophosphoethanolamine, n-C16:0), EC 3.1.1.5
   2-Acyl-sn-glycero-3-phosphoethanolamine (n-C16:0) + H2O -> sn-Glycero-3-phosphoethanolamine + H+ + Hexadecanoate (n-C16:0)  (cytosol)
   Genes: ERR1022425.contigs.RAST.CDS.3074

145. Lysophospholipase L2 (2-acylglycerophosphoethanolamine, n-C16:1), EC 3.1.1.5
   2-Acyl-sn-glycero-3-phosphoethanolamine (n-C16:1) + H2O -> sn-Glycero-3-phosphoethanolamine + H+ + Hexadecenoate (n-C16:1)  (cytosol)
   Genes: ERR1022425.contigs.RAST.CDS.3074

146. Lysophospholipase L2 (2-acylglycerophosphoethanolamine, n-C18:0), EC 3.1.1.5
   2-Acyl-sn-glycero-3-phosphoethanolamine (n-C18:0) + H2O -> sn-Glycero-3-phosphoethanolamine + H+ + octadecanoate (n-C18:0)  (cytosol)
   Genes: ERR1022425.contigs.RAST.CDS.3074

147. Lysophospholipase L2 (2-acylglycerophosphoethanolamine, n-C18:1), EC 3.1.1.5
   2-Acyl-sn-glycero-3-phosphoethanolamine (n-C18:1) + H2O -> sn-Glycero-3-phosphoethanolamine + H+ + octadecenoate (n-C18:1)  (cytosol)
   Genes: ERR1022425.contigs.RAST.CDS.3074

148. Lysophospholipase L2 (2-acylglycerophosphoglycerol, n-C12:0), EC 3.1.1.5
   2-Acyl-sn-glycero-3-phosphoglycerol (n-C12:0) + H2O -> laurate + Glycerophosphoglycerol + H+  (cytosol)
   Genes: ERR1022425.contigs.RAST.CDS.3074

149. Lysophospholipase L2 (2-acylglycerophosphoglycerol, n-C14:0), EC 3.1.1.5
   2-Acyl-sn-glycero-3-phosphoglycerol (n-C14:0) + H2O -> Glycerophosphoglycerol + H+ + tetradecanoate (n-C14:0)  (cytosol)
   Genes: ERR1022425.contigs.RAST.CDS.3074

150. Lysophospholipase L2 (2-acylglycerophosphoglycerol, n-C14:1), EC 3.1.1.5
   2-Acyl-sn-glycero-3-phosphoglycerol (n-C14:1) + H2O -> Glycerophosphoglycerol + H+ + tetradecenoate (n-C14:1)  (cytosol)
   Genes: ERR1022425.contigs.RAST.CDS.3074

151. Lysophospholipase L2 (2-acylglycerophosphoglycerol, n-C16:0), EC 3.1.1.5
   2-Acyl-sn-glycero-3-phosphoglycerol (n-C16:0) + H2O -> Glycerophosphoglycerol + H+ + Hexadecanoate (n-C16:0)  (cytosol)
   Genes: ERR1022425.contigs.RAST.CDS.3074

152. Lysophospholipase L2 (2-acylglycerophosphoglycerol, n-C16:1), EC 3.1.1.5
   2-Acyl-sn-glycero-3-phosphoglycerol (n-C16:1) + H2O -> Glycerophosphoglycerol + H+ + Hexadecenoate (n-C16:1)  (cytosol)
   Genes: ERR1022425.contigs.RAST.CDS.3074

153. Lysophospholipase L2 (2-acylglycerophosphoglycerol, n-C18:0), EC 3.1.1.5
   2-Acyl-sn-glycero-3-phosphoglycerol (n-C18:0) + H2O -> Glycerophosphoglycerol + H+ + octadecanoate (n-C18:0)  (cytosol)
   Genes: ERR1022425.contigs.RAST.CDS.3074

154. Lysophospholipase L2 (2-acylglycerophosphoglycerol, n-C18:1), EC 3.1.1.5
   2-Acyl-sn-glycero-3-phosphoglycerol (n-C18:1) + H2O -> Glycerophosphoglycerol + H+ + octadecenoate (n-C18:1)  (cytosol)
   Genes: ERR1022425.contigs.RAST.CDS.3074

Subsystem: Glycerophospholipid metabolism